Organism: Candidatus Korarchaeum cryptofilum OPF8, genome GCF_000019605.1 (Other_Archaea); 3 of 9 orthologous groups of one pathway present.

- UbiA, 4-hydroxybenzoate polyprenyltransferase (COG0382; EC 2.5.1.39): KCR_RS02500 (WP_012309136.1, 270 aa), KCR_RS07755 (WP_012310123.1, 281 aa)
- UbiD, 3-polyprenyl-4-hydroxybenzoate decarboxylase catalytic subunit (COG0043; EC 4.1.1.98): KCR_RS02495 (WP_012309135.1, 469 aa), KCR_RS06645 (WP_012309929.1, 445 aa)
- UbiG, 2-polyprenyl-6-hydroxyphenol methylase (COG2227; EC 2.1.1.222): KCR_RS01250 (WP_185836076.1, 257 aa)
Not found in this genome: UbiC (COG3161), UbiX (COG0163), UbiH (COG0654), AarF (COG0661), COQ7 (COG2941), COQ4 (COG5031)

Pathway or system: Ubiquinone biosynthesis.
